Glycerol degradation via glycerol kinase pathway in Streptococcus intermedius B196

Class: Polyol metabolism. Proteins placed by automatic annotation (unreviewed entries).

Sub-pathway: sn-glycerol 3-phosphate from glycerol
Step 1 of 1: glycerol kinase (EC 2.7.1.30). Genes: glpK (SIR_0156, T1ZCB1)
  glycerol + ATP = sn-glycerol 3-phosphate + ADP + H(+) [RHEA:21644]
